A KEGG organism pathway
Organism: Fibrobacter succinogenes (Prokaryotes > Bacteria > Fibrobacterota > Fibrobacter)
Projected from a reference pathway through KEGG orthologs, so not all of it need apply to this organism.
Only part of this genome's gene assignments is listed here.

Reaction sequence 1 (genes listed for only part of it):
Step 1: Chorismate => 3-[(1-Carboxyvinyl)oxy]benzoate. Reaction R10666.
Step 2: 3-[(1-Carboxyvinyl)oxy]benzoate => 6-Amino-6-deoxyfutalosine. S-Adenosyl-L-methionine + 3-[(1-Carboxyvinyl)oxy]benzoate + H2O <=> 6-Amino-6-deoxyfutalosine + L-Methionine + HCO3- (R10667, EC 2.5.1.120). Catalysed by aminodeoxyfutalosine synthase: FSU_2870.
Step 3: 6-Amino-6-deoxyfutalosine => Futalosine. Reaction R10695.
Step 4: Futalosine => Dehypoxanthine futalosine. Futalosine + H2O <=> Dehypoxanthine futalosine + Hypoxanthine (R08587, EC 3.2.2.26). Catalysed by futalosine hydrolase: FSU_2393.
Step 5: Dehypoxanthine futalosine => Cyclic dehypoxanthine futalosine. Dehypoxanthine futalosine + S-Adenosyl-L-methionine <=> Cyclic dehypoxanthine futalosine + 5'-Deoxyadenosine + L-Methionine (R08588, EC 1.21.98.1). Catalysed by cyclic dehypoxanthinyl futalosine synthase: FSU_2467.
Step 6: Cyclic dehypoxanthine futalosine => 1,4-Dihydroxy-6-naphthoate. Reaction R08589.

Further reactions:
4-Hydroxybenzoate + all-trans-Polyprenyl diphosphate => 4-Hydroxy-3-polyprenylbenzoate. all-trans-Polyprenyl diphosphate + 4-Hydroxybenzoate <=> 4-Hydroxy-3-polyprenylbenzoate + Diphosphate (R05000, EC 2.5.1.39). Catalysed by 4-hydroxybenzoate polyprenyltransferase: FSU_2418.
2-Methoxy-6-all-trans-polyprenyl-1,4-benzoquinol => 5-Methoxy-2-methyl-3-(all-trans-polyprenyl)benzene-1,4-diol. S-Adenosyl-L-methionine + 2-Methoxy-6-all-trans-polyprenyl-1,4-benzoquinol <=> S-Adenosyl-L-homocysteine + 5-Methoxy-2-methyl-3-(all-trans-polyprenyl)benzene-1,4-diol (R09737, EC 2.1.1.201). Catalysed by demethylmenaquinone methyltransferase / 2-methoxy-6-polyprenyl-1,4-benzoquinol methylase: FSU_2416.
Demethylmenaquinol => Menaquinol. Demethylmenaquinol + S-Adenosyl-L-methionine <=> Menaquinol + S-Adenosyl-L-homocysteine (R09736, EC 2.1.1.163). Catalysed by demethylmenaquinone methyltransferase / 2-methoxy-6-polyprenyl-1,4-benzoquinol methylase: FSU_2416.
4-Hydroxy-3-polyprenylbenzoate => 2-Polyprenylphenol. 2-Polyprenylphenol + CO2 <=> 4-Hydroxy-3-polyprenylbenzoate (R04985, EC 4.1.1.98). Catalysed by 4-hydroxy-3-polyprenylbenzoate decarboxylase: FSU_1152; flavin prenyltransferase: ubiX (FSU_2417).
2-Polyprenyl-6-methoxy-1,4-benzoquinone + S-Adenosyl-L-methionine <=> 2-Polyprenyl-3-methyl-6-methoxy-1,4-benzoquinone + S-Adenosyl-L-homocysteine (R08774). Catalysed by demethylmenaquinone methyltransferase / 2-methoxy-6-polyprenyl-1,4-benzoquinol methylase: FSU_2416.

Name of this pathway: Ubiquinone and other terpenoid-quinone biosynthesis - Fibrobacter succinogenes
KEGG pathway fsc00130
Class: Metabolism > Metabolism of cofactors and vitamins

Ubiquinone (UQ), also called coenzyme Q, and plastoquinone (PQ) are electron carriers in oxidative phosphorylation and photosynthesis, respectively. The quinoid nucleus of ubiquinone is derived from the shikimate pathway; 4-hydroxybenzoate is directly formed from chorismate in bacteria, while it can be formed from either chorismate or tyrosine in yeast. The following biosynthesis of terpenoid moiety involves reactions of prenylation, decarboxylation, and three hydroxylations alternating with three methylations. The order of these reactions are somewhat different between bacteria and yeast. Phylloquinone (vitamin K1), menaquinone (vitamin K2), and tocopherol (vitamin E) are fat-soluble vitamins. Phylloquinone is a compound present in all photosynthetic plants serving as a cofactor for photosystem I-mediated electron transport. Menaquinone is an obligatory component of the electron-transfer pathway in bacteria.
